EMBL GEMs Desulfotalea psychrophila LSv54: Anaplerotic Reactions
Organism: Desulfotalea psychrophila LSv54
3 reactions and 4 genes.
The model file names no subsystems; reactions are grouped by the subsystem or pathway that their identifiers have in BiGG, VMH, KEGG or MetaCyc, so a group may be only a fragment of its pathway.

1. Malic enzyme (NAD) (ME1), EC 1.1.1.39
   L-Malate + NAD+ => CO2 + NADH + Pyruvate  (cytosol)
   Genes: WP_011189444.1

2. Inorganic diphosphatase (PPA), EC 3.6.1.1
   H2O + Diphosphate => H+ + 2 Phosphate  (cytosol)
   Genes: WP_011189835.1 or WP_041277923.1

3. Phosphoenolpyruvate carboxykinase (PPCK), EC 4.1.1.49
   ATP + Oxaloacetate => ADP + CO2 + Phosphoenolpyruvate  (cytosol)
   Genes: WP_041277671.1